# Prevotella denticola F0105

Carbohydrate-active enzymes of this genome, by CAZy family (locus or protein name [GenBank protein]).
Taxonomy ID: 28129
Lineage: cellular organisms; Bacteria; Pseudomonadati; FCB group; Bacteroidota/Chlorobiota group; Bacteroidota; Bacteroidia; Bacteroidales; Prevotellaceae; Prevotella
Glycoside Hydrolases (GH) in 61 proteins; GlycosylTransferases (GT) in 54 proteins; Carbohydrate Esterases (CE) in 4 proteins; Carbohydrate-Binding Modules (CBM) in 7 proteins

GH2
  J5A64_11665 [QUI93605.1]
  J5A64_01400 [QUI93954.1]
  J5A64_06985 [QUI92767.1]
GH3
  J5A64_08320 [QUI92993.1]
GH5
  J5A64_02655 [QUI94183.1]
GH13
  J5A64_00665 [QUI93818.1]
  J5A64_02095 [QUI94084.1]
  J5A64_02100 (PulA) [QUI94085.1]
  J5A64_07910 [QUI92923.1]
  J5A64_04975 [QUI94607.1]
  J5A64_02150 [QUI94094.1]
  J5A64_03515 [QUI94335.1]
  J5A64_02110 [QUI94087.1]
GH16
  J5A64_01300 [QUI93936.1]
GH18
  J5A64_00180 [QUI93726.1]
  J5A64_03750 [QUI94373.1]
GH18+CE4+GT2
  J5A64_04495 [QUI94514.1]
GH20
  J5A64_09200 [QUI93148.1]
  J5A64_11340 [QUI93543.1]
GH24
  J5A64_06345 [QUI92655.1]
  J5A64_11955 [QUI93655.1]
GH25
  J5A64_10750 [QUI93433.1]
  J5A64_08465 [QUI93018.1]
  J5A64_04820 [QUI94578.1]
  J5A64_08470 [QUI93019.1]
  J5A64_04610 [QUI94537.1]
GH26
  J5A64_08105 [QUI92957.1]
GH26+CBM112+GH26
  J5A64_08090 [QUI92955.1]
GH27
  J5A64_00785 [QUI93841.1]
GH29
  J5A64_07905 [QUI92922.1]
  J5A64_03480 [QUI94328.1]
  J5A64_07285 [QUI92821.1]
GH31
  J5A64_01545 [QUI93981.1]
GH32
  J5A64_01865 [QUI94039.1]
  J5A64_01860 [QUI94038.1]
GH33
  J5A64_07955 [QUI92932.1]
GH37
  J5A64_03470 [QUI94326.1]
GH43
  J5A64_08325 [QUI92994.1]
  J5A64_08315 [QUI92992.1]
GH53
  J5A64_08945 [QUI93100.1]
GH57
  J5A64_05850 [QUI94758.1]
GH73+CBM50
  J5A64_05435 [QUI94687.1]
GH84
  J5A64_01535 [QUI93979.1]
GH85
  J5A64_08375 [QUI93002.1]
GH92
  J5A64_10485 [QUI93384.1]
  J5A64_07695 [QUI94864.1]
  J5A64_07705 [QUI92886.1]
  J5A64_11335 [QUI93542.1]
  J5A64_11345 [QUI93544.1]
GH95
  J5A64_03650 [QUI94816.1]
GH97
  J5A64_01880 [QUI94042.1]
  J5A64_03485 [QUI94329.1]
GH109
  J5A64_07925 [QUI92926.1]
GH125
  J5A64_04890 [QUI94591.1]
GH130
  J5A64_11330 [QUI93541.1]
  J5A64_08110 [QUI94868.1]
GH133
  J5A64_05840 [QUI94756.1]
GH182
  J5A64_08330 [QUI92995.1]
GHnc
  J5A64_03705 [QUI94368.1]
  J5A64_10960 [QUI93470.1]
GT2
  J5A64_00025 [QUI93698.1]
  J5A64_02580 [QUI94170.1]
  J5A64_05385 [QUI94679.1]
  J5A64_05350 [QUI94673.1]
  J5A64_01435 [QUI93960.1]
  J5A64_06165 [QUI92624.1]
  J5A64_01235 [QUI93923.1]
  J5A64_05355 [QUI94674.1]
  J5A64_03340 [QUI94303.1]
  J5A64_08655 [QUI93050.1]
  J5A64_09980 [QUI93290.1]
  J5A64_10790 [QUI93441.1]
  J5A64_03435 [QUI94320.1]
  J5A64_03445 [QUI94322.1]
  J5A64_09930 [QUI93280.1]
  J5A64_10450 [QUI93378.1]
  J5A64_01205 [QUI93917.1]
  J5A64_05380 [QUI94678.1]
  J5A64_03430 [QUI94319.1]
  J5A64_09085 [QUI93126.1]
  J5A64_05365 [QUI94676.1]
  J5A64_04210 [QUI94464.1]
  J5A64_02530 [QUI94163.1]
  J5A64_02300 [QUI94119.1]
GT3
  J5A64_00885 [QUI93859.1]
GT4
  J5A64_05845 [QUI94757.1]
  J5A64_01125 [QUI93901.1]
  J5A64_01210 [QUI93918.1]
  J5A64_05390 [QUI94680.1]
  J5A64_02295 [QUI94118.1]
  J5A64_05360 [QUI94675.1]
  J5A64_10480 [QUI93383.1]
  J5A64_10430 [QUI93374.1]
  J5A64_09960 [QUI93286.1]
  J5A64_05405 [QUI94681.1]
  J5A64_01200 [QUI93916.1]
  J5A64_09945 [QUI93283.1]
GT5
  J5A64_10550 (fragment) [QUI93397.1]
GT19
  J5A64_07075 (LpxB) [QUI92783.1]
GT28
  J5A64_02420 (MurG) [QUI94142.1]
GT30
  J5A64_02910 [QUI94226.1]
GT32
  J5A64_10440 [QUI93376.1]
GT35
  J5A64_00880 (GlgP) [QUI93858.1]
GT51
  J5A64_10080 [QUI93309.1]
  J5A64_10190 (MtgA) [QUI93328.1]
  J5A64_11250 [QUI93526.1]
GT119
  J5A64_08785 [QUI93073.1]
  J5A64_02425 [QUI94143.1]
GT122
  J5A64_09970 [QUI93288.1]
  J5A64_10445 [QUI93377.1]
GTnc
  J5A64_10460 [QUI93379.1]
  J5A64_03660 [QUI94361.1]
  J5A64_03665 [QUI94362.1]
CE4
  J5A64_04260 [QUI94473.1]
CE11
  J5A64_10095 [QUI93311.1]
CE20
  J5A64_10395 (fragment) [QUI93368.1]
CBM20+GH77
  J5A64_02105 [QUI94086.1]
CBM50
  J5A64_02030 [QUI94072.1]
  J5A64_03915 [QUI94406.1]
CBM72
  J5A64_05220 (fragment) [QUI94654.1]
CBMnc
  J5A64_07700 [QUI92885.1]